O-Antigen repeat unit biosynthesis - Janibacter melonis
KEGG pathway jme00542
Organism: Janibacter melonis (Prokaryotes > Bacteria > Actinomycetota > Janibacter)
Derived from the reference map by orthology, which does not show that the pathway is active here.
Class: Metabolism > Glycan biosynthesis and metabolism

O-antigen is a repetitive glycan polymer synthesized as the most variable part in the lipopolysaccharide (LPS) biosynthesis (map00541). Structural diversity of O-antigen repeat units results from genetic diversity as summarized here for completely sequenced Escherichia coli genomes, many of which are for pathogenic strains.

Genes:
EEW87_010605: undecaprenyl/decaprenyl-phosphate alpha-N-acetylglucosaminyl 1-phosphate transferase [K02851; EC 2.7.8.33, 2.7.8.35]
